Arginine biosynthesis - Fusarium vanettenii
KEGG pathway nhe00220
Organism: Fusarium vanettenii (Eukaryotes > Fungi > Ascomycetes > Sordariomycetes)
Projected from a reference pathway through KEGG orthologs, so not all of it need apply to this organism.
Class: Metabolism > Amino acid metabolism

Arginine biosynthesis, ornithine => arginine (module M00844, complete in this genome):
(1) Carbamoyl phosphate + L-Ornithine => L-Citrulline. Carbamoyl phosphate + L-Ornithine <=> Orthophosphate + L-Citrulline (R01398, EC 2.1.3.3). Catalysed by ornithine carbamoyltransferase: NECHADRAFT_59863.
(2) L-Citrulline + L-Aspartate => N-(L-Arginino)succinate. ATP + L-Citrulline + L-Aspartate <=> AMP + Diphosphate + N-(L-Arginino)succinate (R01954, EC 6.3.4.5). Catalysed by argininosuccinate synthase: NECHADRAFT_91137, NECHADRAFT_71647.
(3) N-(L-Arginino)succinate => L-Arginine + Fumarate. N-(L-Arginino)succinate <=> Fumarate + L-Arginine (R01086, EC 4.3.2.1). Catalysed by argininosuccinate lyase: NECHADRAFT_57238.

Ornithine-ammonia cycle (module M00978, partly present):
(1) Ammonia => L-Glutamine. ATP + L-Glutamate + Ammonia <=> ADP + Orthophosphate + L-Glutamine (R00253, EC 6.3.1.2). Catalysed by glutamine synthetase: NECHADRAFT_37029, NECHADRAFT_61028, NECHADRAFT_104591.
(2) L-Glutamine => Carbamoyl phosphate. 2 ATP + L-Glutamine + HCO3- + H2O <=> 2 ADP + Orthophosphate + L-Glutamate + Carbamoyl phosphate (R00575, EC 6.3.5.5). Catalysed by carbamoyl-phosphate synthase large subunit: NECHADRAFT_89953; carbamoyl-phosphate synthase small subunit: NECHADRAFT_91112; carbamoyl-phosphate synthase / aspartate carbamoyltransferase: NECHADRAFT_103501.
(3) Carbamoyl phosphate => L-Citrulline. Reaction R01398 (NECHADRAFT_59863), as in step 1 of module M00844.
(4) L-Citrulline => N-(L-Arginino)succinate. Reaction R01954 (NECHADRAFT_91137, NECHADRAFT_71647), as in step 2 of module M00844.
(5) N-(L-Arginino)succinate => L-Arginine. Reaction R01086 (NECHADRAFT_57238), as in step 3 of module M00844.
(6) L-Arginine => CO2 + Ammonia. Reaction R13308. No gene is listed for this step.

Ornithine biosynthesis, glutamate => ornithine (module M00028, partly present):
(1) L-Glutamate => N-Acetyl-L-glutamate. Acetyl-CoA + L-Glutamate <=> CoA + N-Acetyl-L-glutamate (R00259, EC 2.3.1.1). Catalysed by amino-acid N-acetyltransferase: NECHADRAFT_96787; glutamate N-acetyltransferase / amino-acid N-acetyltransferase: NECHADRAFT_96275.
(2) N-Acetyl-L-glutamate => N-Acetyl-L-glutamate 5-phosphate. Reaction R02649. No gene is listed for this step.
(3) N-Acetyl-L-glutamate 5-phosphate => N-Acetyl-L-glutamate 5-semialdehyde. Reaction R03443. No gene is listed for this step.
(4) N-Acetyl-L-glutamate 5-semialdehyde => N-Acetylornithine. N-Acetylornithine + 2-Oxoglutarate <=> N-Acetyl-L-glutamate 5-semialdehyde + L-Glutamate (R02283, EC 2.6.1.11). Catalysed by acetylornithine aminotransferase: NECHADRAFT_82421, NECHADRAFT_102962.
(5) N-Acetylornithine => L-Ornithine. N-Acetylornithine + H2O <=> Acetate + L-Ornithine (R00669, EC 3.5.1.16). Catalysed by acetylornithine deacetylase: NECHADRAFT_26181, NECHADRAFT_70805, NECHADRAFT_45632. Alternatively: N-Acetylornithine + L-Glutamate <=> L-Ornithine + N-Acetyl-L-glutamate (R02282, EC 2.3.1.35). Catalysed by glutamate N-acetyltransferase / amino-acid N-acetyltransferase: NECHADRAFT_96275.

Further reactions:
- N-Acetyl-L-citrulline => L-Citrulline. N-Acetyl-L-citrulline + H2O <=> Acetate + L-Citrulline (R09107, EC 3.5.1.16). Catalysed by acetylornithine deacetylase: NECHADRAFT_26181, NECHADRAFT_70805, NECHADRAFT_45632.
- L-Arginine => L-Ornithine + Urea. L-Arginine + H2O <=> L-Ornithine + Urea (R00551, EC 3.5.3.1). Catalysed by arginase: NECHADRAFT_60667, NECHADRAFT_74229, NECHADRAFT_43890.
- L-Glutamate <=> Ammonia. L-Glutamate + NAD+ + H2O <=> 2-Oxoglutarate + Ammonia + NADH + H+ (R00243, EC 1.4.1.2). Catalysed by glutamate dehydrogenase: NECHADRAFT_62039.
- L-Glutamate <=> Ammonia. L-Glutamate + NADP+ + H2O <=> 2-Oxoglutarate + Ammonia + NADPH + H+ (R00248, EC 1.4.1.4). Catalysed by glutamate dehydrogenase (NADP+): NECHADRAFT_71772.
- L-Glutamine => Ammonia. L-Glutamine + H2O <=> L-Glutamate + Ammonia (R00256, EC 6.3.5.5). Catalysed by carbamoyl-phosphate synthase large subunit: NECHADRAFT_89953; carbamoyl-phosphate synthase small subunit: NECHADRAFT_91112; carbamoyl-phosphate synthase / aspartate carbamoyltransferase: NECHADRAFT_103501.
- Urea <=> Urea-1-carboxylate. ATP + Urea + HCO3- <=> ADP + Orthophosphate + Urea-1-carboxylate (R00774, EC 6.3.4.6). Catalysed by urea/guanidine carboxylase: NECHADRAFT_44732; urea carboxylase / allophanate hydrolase: NECHADRAFT_79968.
- Urea-1-carboxylate => CO2. Urea-1-carboxylate + H2O <=> 2 CO2 + 2 Ammonia (R00005, EC 3.5.1.54). Catalysed by urea carboxylase / allophanate hydrolase: NECHADRAFT_79968.
- Urea => Ammonia + HCO3-. Urea + 2 H2O <=> HCO3- + 2 Ammonia (R13420, EC 3.5.1.5). Catalysed by urease: NECHADRAFT_65875.
- 2-Oxoglutarate => L-Glutamate. L-Alanine + 2-Oxoglutarate <=> Pyruvate + L-Glutamate (R00258, EC 2.6.1.2). Catalysed by alanine transaminase: NECHADRAFT_77801.
- 2-Oxoglutarate => L-Glutamate. L-Aspartate + 2-Oxoglutarate <=> Oxaloacetate + L-Glutamate (R00355, EC 2.6.1.1). Catalysed by aspartate aminotransferase, cytoplasmic: NECHADRAFT_52357, NECHADRAFT_58177, NECHADRAFT_95210, NECHADRAFT_30530; aspartate aminotransferase, mitochondrial: NECHADRAFT_80162.

Modules complete in this genome:
- Arginine biosynthesis, ornithine => arginine (M00844)
